Organism: Lonicera japonica
Source: MapMan bin assignment (PLAZA 5.0)

Component PIROGI (1):
Lj2A49T37

Component NAP1 (1):
Lj1A1146G59

Component (2):
Lj2C65G7, Lj1A1192T66

Component ABIL (5):
Lj9A594G58, Lj3C903G13, Lj1C1021T13, Lj8A204G65, Lj1C1019T4

MapMan bin: Cytoskeleton organisation > microfilament network > actin polymerisation > SCAR/WAVE ARP2/3-activating complex
Identifier: 20.2.2.2
Parent bin: Cytoskeleton organisation > microfilament network > actin polymerisation
Child terms with annotated genes: Cytoskeleton organisation > microfilament network > actin polymerisation > SCAR/WAVE ARP2/3-activating complex > component PIROGI (1); Cytoskeleton organisation > microfilament network > actin polymerisation > SCAR/WAVE ARP2/3-activating complex > component NAP1 (1); Cytoskeleton organisation > microfilament network > actin polymerisation > SCAR/WAVE ARP2/3-activating complex > component SCAR (2); Cytoskeleton organisation > microfilament network > actin polymerisation > SCAR/WAVE ARP2/3-activating complex > component ABIL (5)
